Organism: Prunus mume
Source: PlantRegMap
Method: promoter motif matches that lie in conserved elements or pass the FunTFBS conservation filter

Targets with a functional binding site (FunTFBS) (57):
LOC103319088, LOC103319316, LOC103319359, LOC103319835, LOC103319836, LOC103321754, LOC103321854, LOC103322164, LOC103322294, LOC103322486, LOC103322823, LOC103323279, LOC103323865, LOC103324238, LOC103324753, LOC103324833, LOC103324895, LOC103324943, LOC103324950, LOC103325028, LOC103326412, LOC103326475, LOC103327465, LOC103328390, LOC103329573,
LOC103329683, LOC103329740, LOC103329889, LOC103331715, LOC103333192, LOC103333884, LOC103334002, LOC103334116, LOC103334420, LOC103335252, LOC103335274, LOC103335294, LOC103335295, LOC103335317, LOC103336572, LOC103336585, LOC103337383, LOC103338051, LOC103339785, LOC103340617, LOC103340861, LOC103340882, LOC103341189, LOC103341472, LOC103341599,
LOC103343494, LOC103343655, LOC103343899, LOC103344670, LOC107880475, LOC107880645, LOC107881239

Targets with a motif in a conserved element (118):
LOC103318680, LOC103318733, LOC103319418, LOC103319482, LOC103320009, LOC103320092, LOC103320104, LOC103320254, LOC103320370, LOC103320378, LOC103320661, LOC103320688, LOC103320734, LOC103320780, LOC103320860, LOC103321086, LOC103321369, LOC103322190, LOC103322192, LOC103322236, LOC103322284, LOC103322306, LOC103322710, LOC103323026, LOC103323128,
LOC103323243, LOC103323253, LOC103323970, LOC103324441, LOC103324443, LOC103324715, LOC103325055, LOC103325182, LOC103325217, LOC103326205, LOC103326417, LOC103326525, LOC103326762, LOC103326844, LOC103328132, LOC103328188, LOC103328334, LOC103328426, LOC103328730, LOC103328737, LOC103328874, LOC103328905, LOC103329423, LOC103330094, LOC103330242,
LOC103330564, LOC103330610, LOC103331205, LOC103331525, LOC103331618, LOC103331814, LOC103331929, LOC103332295, LOC103332399, LOC103332667, LOC103332828, LOC103332831, LOC103332832, LOC103333047, LOC103333148, LOC103333149, LOC103333644, LOC103333959, LOC103334032, LOC103334112, LOC103334165, LOC103334279, LOC103334382, LOC103334877, LOC103335335,
LOC103335364, LOC103335707, LOC103335924, LOC103336915, LOC103337272, LOC103337613, LOC103337777, LOC103337817, LOC103337822, LOC103338302, LOC103338329, LOC103338350, LOC103338415, LOC103338598, LOC103338873, LOC103338934, LOC103339615, LOC103339984, LOC103340192, LOC103340194, LOC103340204, LOC103340411, LOC103340474, LOC103340875, LOC103341368,
LOC103341509, LOC103341510, LOC103341582, LOC103341651, LOC103342663, LOC103343135, LOC103343203, LOC103343419, LOC103344509, LOC103344646, LOC107880152, LOC107880523, LOC107881222, LOC107881884, TRNAK-UUU, trnH-GUG, trnM-CAU, trnV-UAC

Regulon: LOC103329001 targets
Product: protein FAR-RED IMPAIRED RESPONSE 1
